One subsystem of Path2Models BMID000000140318, a genome-scale metabolic model of Brachyspira intermedia (strain ATCC 51140 / PWS/A): 27 reactions and 20 genes.
The model assigns no subsystems; reactions are grouped by the KEGG pathway of their KEGG reaction, so a group may be only a fragment of its pathway. Arrows are two-way because the pipeline did not curate directions.

reaction | equation | compartment | EC | gene rule | PMID
2-(Nomega-L-arginino)succinate arginine-lyase (fumarate-forming) | L-argininium(1+) + fumarate(2-) ⇌ (N(omega)-L-arginino)succinate(1-) | intracellular | 4.3.2.1 | argH [Bint_2565] | -
L-Citrulline:L-aspartate ligase (AMP-forming) | H(+) + diphosphate(3-) + AMP + (N(omega)-L-arginino)succinate(1-) ⇌ L-citrulline zwitterion + ATP + L-aspartate(1-) | intracellular | 6.3.4.5 | BINT_RS12640 [Bint_2566] | -
Carbamoyl-phosphate:L-ornithine carbamoyltransferase | H(+) + L-citrulline zwitterion + phosphate ⇌ L-ornithinium(1+) + carbamoyl phosphate(2-) | intracellular | 2.1.3.3 | argF [Bint_2567] | -
L-Arginine amidinohydrolase | H2O + L-argininium(1+) ⇌ L-ornithinium(1+) + urea | intracellular | 3.5.3.1 | BINT_RS13515 [Bint_2746] | -
N2-Acetyl-L-ornithine:L-glutamate N-acetyltransferase | L-ornithinium(1+) + N-acetyl-L-glutamate(2-) ⇌ N(2)-acetyl-L-ornithine zwitterion + L-glutamate | intracellular | 2.3.1.35 | argJ [Bint_1625] or argJ [Bint_2874] | -
N2-Acetyl-L-ornithine:2-oxoglutarate aminotransferase | 2-oxoglutarate + N(2)-acetyl-L-ornithine zwitterion ⇌ 2-acetamido-5-oxopentanoate + L-glutamate | intracellular | 2.6.1.11 | BINT_RS08035 [Bint_1627] | -
N-acetyl-L-glutamate-5-semialdehyde:NADP+ 5-oxidoreductase (phosphrylating) | H(+) + N-acetyl-L-gamma-glutamyl phosphate(3-) + NADPH ⇌ 2-acetamido-5-oxopentanoate + NADP(+) + phosphate | intracellular | 1.2.1.38 | argC [Bint_1624] | -
L-Glutamate:NADP+ oxidoreductase (deaminating) | H2O + NADP(+) + L-glutamate ⇌ H(+) + NH4(+) + 2-oxoglutarate + NADPH | intracellular | 1.4.1.13, 1.4.1.2, 1.4.1.3, 1.4.1.4 | gdhA [Bint_1761] or gltA [Bint_0629] or BINT_RS04525 [Bint_0909] or BINT_RS04530 [Bint_0910] | -
L-erythro-4-hydroxyglutamate:2-oxoglutarate aminotransferase | 2-oxoglutarate + 4-hydroxy-L-glutamate(1-) ⇌ L-glutamate + D-4-hydroxy-2-oxoglutarate | intracellular | 2.6.1.1, 2.6.1.23 | BINT_RS04525 [Bint_0909] or BINT_RS04530 [Bint_0910] | -
D-4-Hydroxy-2-oxoglutarate glyoxylate-lyase | pyruvate + glyoxylate ⇌ D-4-hydroxy-2-oxoglutarate | intracellular | 4.1.1.3, 4.1.2.14, 4.1.3.16 | BINT_RS06775 [Bint_1367] or BINT_RS06785 [Bint_1369] or BINT_RS12015 [Bint_2443] | -
D-Aspartate:2-oxoglutarate aminotransferase | 4-hydroxy-L-glutamate(1-) + oxaloacetate ⇌ D-4-hydroxy-2-oxoglutarate + D-aspartate(1-) | intracellular | 2.6.1.21 | BINT_RS04525 [Bint_0909] or BINT_RS04530 [Bint_0910] | -
L-Glutamate:ammonia ligase (ADP-forming) | H(+) + L-glutamine zwitterion + ADP + phosphate ⇌ NH4(+) + ATP + L-glutamate | intracellular | 6.3.1.2 | BINT_RS07390 [Bint_1495] | -
acetyl-CoA:L-glutamate N-acetyltransferase | H(+) + CoA + N-acetyl-L-glutamate(2-) ⇌ acetyl-CoA(4-) + L-glutamate | intracellular | 2.1.4.1, 2.3.1.1 | argJ [Bint_1625] or argJ [Bint_2874] | -
ATP:L-glutamate 5-phosphotransferase | ATP + L-glutamate ⇌ L-gamma-glutamyl phosphate(2-) + ADP | intracellular | 2.7.2.11 | proB [Bint_1080] | -
L-glutamate-5-semialdehyde:NADP+ 5-oxidoreductase (phosphorylating) | H(+) + L-gamma-glutamyl phosphate(2-) + NADPH ⇌ L-glutamic 5-semialdehyde zwitterion + NADP(+) + phosphate | intracellular | 1.2.1.41 | BINT_RS10355 [Bint_2099] | -
L-Proline:NADP+ 5-oxidoreductase | 2 H(+) + (S)-1-pyrroline-5-carboxylate + NADPH ⇌ L-proline + NADP(+) | intracellular | 1.5.1.2 | proC [Bint_1077] | -
trans-4-Hydroxy-L-proline:NADP+ 5-oxidoreductase | H(+) + H(+) + NADPH + 1-pyrroline-3-hydroxy-5-carboxylate ⇌ NADP(+) + trans-4-hydroxy-L-proline zwitterion | intracellular | 1.5.1.12, 1.5.1.2 | proC [Bint_1077] | -
trans-4-Hydroxy-L-proline:NAD+ 5-oxidoreductase | H(+) + H(+) + NADH(2-) + 1-pyrroline-3-hydroxy-5-carboxylate ⇌ NAD(+) + trans-4-hydroxy-L-proline zwitterion | intracellular | 1.5.1.12, 1.5.1.2 | proC [Bint_1077] | -
trans-4-Hydroxy-L-proline:(acceptor) oxidoreductase | H(+) + FADH2 + 1-pyrroline-3-hydroxy-5-carboxylate ⇌ trans-4-hydroxy-L-proline zwitterion + FAD | intracellular | 1.5.-.-, 1.5.1.12, 1.5.99.8 | proC [Bint_1077] | -
L-Proline:NAD+ 5-oxidoreductase | H(+) + H(+) + NADH(2-) + (S)-1-pyrroline-5-carboxylate ⇌ L-proline + NAD(+) | intracellular | 1.5.1.2, 1.5.99.8 | proC [Bint_1077] | -
L-glutamate:NAD+ oxidoreductase (deaminating) | H2O + NAD(+) + L-glutamate ⇌ H(+) + NADH(2-) + NH4(+) + 2-oxoglutarate | intracellular | 1.4.1.2, 1.4.1.3, 1.4.1.4 | gdhA [Bint_1761] or gltA [Bint_0629] or BINT_RS04525 [Bint_0909] or BINT_RS04530 [Bint_0910] | -
ATP:carbamate phosphotransferase | 2 H(+) + carbamoyl phosphate(2-) + ADP ⇌ CO(2) + NH4(+) + ATP | intracellular | 2.7.2.2 | arcC [Bint_1938] | -
Carbon-dioxide:ammonia ligase (ADP-forming,carbamate-phosphorylating) | 3 H(+) + carbamoyl phosphate(2-) + 2 ADP + phosphate ⇌ CO(2) + NH4(+) + H2O + 2 ATP | intracellular | 6.3.4.16 | arcC [Bint_1938] | -
L-Glutamine amidohydrolase | H2O + L-glutamine zwitterion ⇌ NH4(+) + L-glutamate | intracellular | 1.4.1.13, 1.4.7.1, 3.5.1.2, 3.5.1.38, 4.3.3.6, 6.3.5.4, 6.3.5.5 | BINT_RS07390 [Bint_1495] | -
L-proline:(acceptor) oxidoreductase | H(+) + AH2 + (S)-1-pyrroline-5-carboxylate ⇌ L-proline + an oxidized electron acceptor | intracellular | 1.5.99.8 | proC [Bint_1077] | -
N2-Acetyl-L-ornithine amidohydrolase | H2O + N(2)-acetyl-L-ornithine zwitterion ⇌ L-ornithinium(1+) + acetate | intracellular | 3.5.1.14, 3.5.1.16 | argJ [Bint_1625] or argJ [Bint_2874] | -
ATP:N-acetyl-L-glutamate 5-phosphotransferase | ATP + N-acetyl-L-glutamate(2-) ⇌ N-acetyl-L-gamma-glutamyl phosphate(3-) + ADP | intracellular | 2.7.2.8 | argB [Bint_1626] | -

Subsystem: Arginine and proline metabolism